A KEGG organism pathway
Organism: Sphingobium xenophagum (Prokaryotes > Bacteria > Alphaproteobacteria > Sphingobium)
Genes are placed on KEGG's reference pathway by orthology. The organism may not use every step.

[Reactions]
- L-Selenocysteine => L-Alanine + Hydrogen selenide. L-Selenocysteine + Reduced acceptor <=> Hydrogen selenide + L-Alanine + Acceptor (R03599, EC 4.4.1.16). Catalysed by cysteine desulfurase / selenocysteine lyase: CJD35_06070.
- Selenate => Adenylyl selenate. ATP + Selenate <=> Diphosphate + Adenylyl selenate (R04929, EC 2.7.7.4). Catalysed by bifunctional enzyme CysN/CysC: CJD35_08955; sulfate adenylyltransferase subunit 2: CJD35_08950.
- L-Selenocystathionine => Selenohomocysteine. L-Selenocystathionine + H2O <=> Selenohomocysteine + Ammonia + Pyruvate (R04941, EC 4.4.1.13). Catalysed by cysteine-S-conjugate beta-lyase: metC (CJD35_06990).
- Selenohomocysteine => L-Selenomethionine. Selenohomocysteine + 5-Methyltetrahydropteroyltri-L-glutamate <=> L-Selenomethionine + Tetrahydropteroyltri-L-glutamate (R09365, EC 2.1.1.13, 2.1.1.14). Catalysed by 5-methyltetrahydrofolate--homocysteine methyltransferase: CJD35_09405, metH (CJD35_09410); 5-methyltetrahydropteroyltriglutamate--homocysteine methyltransferase: CJD35_17065.
- L-Selenomethionine => Methaneselenol. L-Selenomethionine + H2O <=> Methaneselenol + Ammonia + 2-Oxobutanoate (R04770, EC 4.4.1.11). Catalysed by methionine-gamma-lyase: CJD35_05985.
- L-Selenomethionine => Selenomethionyl-tRNA(Met). ATP + L-Selenomethionine + tRNA(Met) <=> AMP + Diphosphate + Selenomethionyl-tRNA(Met) (R04773, EC 6.1.1.10). Catalysed by methionyl-tRNA synthetase: CJD35_13180.
- Selenite => Hydrogen selenide. Hydrogen selenide + 3 NADP+ + 3 H2O <=> Selenite + 3 NADPH + 5 H+ (R03596, EC 1.8.1.9). Catalysed by thioredoxin reductase (NADPH): trxB (CJD35_11675).
- Methylselenic acid => Methaneselenol. 2 NADPH + 2 H+ + Methylselenic acid <=> 2 NADP+ + 2 H2O + Methaneselenol (R09372, EC 1.8.1.9). Catalysed by thioredoxin reductase (NADPH): trxB.

This pathway is Selenocompound metabolism - Sphingobium xenophagum.
KEGG pathway shyd00450
Class: Metabolism > Metabolism of other amino acids
